Glycerophospholipid metabolism in Komagataella pastoris (genes given as their S. cerevisiae orthologs) (part 8 of 9)
Subsystem of ecModel_batch (Yeast-Species-GEMs, ec_Komagataella_pastoris_GEM), a genome-scale metabolic model of Komagataella pastoris (genes given as their S. cerevisiae orthologs). It holds 867 reactions and 32 genes.

reaction | equation | compartment | EC | gene rule | PMID
r_2593No1: CL (1-18:0, 2-16:1, 3-18:1, 4-16:1) phospholipase (1-position), mitochondrial membrane (No1) | H2O [mitochondrial membrane] + cardiolipin (1-18:0, 2-16:1, 3-18:1, 4-16:1) [mitochondrial membrane] + 1.3041e-08 prot_P53264 [cytoplasm] -> H+ [mitochondrial membrane] + monolysocardiolipin (2-16:1, 3-18:1, 4-16:1) [mitochondrial membrane] + stearate [mitochondrial membrane] | several | - | CLD1 | -
r_2752_REVNo1: MLCL (1-18:0, 2-16:1, 4-16:1):PC (1-16:0, 2-18:1) acyltransferase, mitochondrial membrane (reversible) (No1) | cardiolipin (1-18:0, 2-16:1, 3-18:1, 4-16:1) [mitochondrial membrane] + 1-acylglycerophosphocholine (16:0) [mitochondrial membrane] + 8.2305e-06 prot_Q06510 [cytoplasm] -> monolysocardiolipin (1-18:0, 2-16:1, 4-16:1) [mitochondrial membrane] + phosphatidylcholine (1-16:0, 2-18:1) [mitochondrial membrane] | several | - | TAZ1 | -
r_2748No1: MLCL (1-18:0, 2-16:1, 4-16:1):PC (1-16:0, 2-16:1) acyltransferase, mitochondrial membrane (No1) | monolysocardiolipin (1-18:0, 2-16:1, 4-16:1) [mitochondrial membrane] + phosphatidylcholine (1-16:0, 2-16:1) [mitochondrial membrane] + 8.2305e-06 prot_Q06510 [cytoplasm] -> cardiolipin (1-18:0, 2-16:1, 3-16:1, 4-16:1) [mitochondrial membrane] + 1-acylglycerophosphocholine (16:0) [mitochondrial membrane] | several | - | TAZ1 | -
r_2591No1: CL (1-18:0, 2-16:1, 3-16:1, 4-16:1) phospholipase (1-position), mitochondrial membrane (No1) | H2O [mitochondrial membrane] + cardiolipin (1-18:0, 2-16:1, 3-16:1, 4-16:1) [mitochondrial membrane] + 1.3041e-08 prot_P53264 [cytoplasm] -> H+ [mitochondrial membrane] + monolysocardiolipin (2-16:1, 3-16:1, 4-16:1) [mitochondrial membrane] + stearate [mitochondrial membrane] | several | - | CLD1 | -
r_2748_REVNo1: MLCL (1-18:0, 2-16:1, 4-16:1):PC (1-16:0, 2-16:1) acyltransferase, mitochondrial membrane (reversible) (No1) | cardiolipin (1-18:0, 2-16:1, 3-16:1, 4-16:1) [mitochondrial membrane] + 1-acylglycerophosphocholine (16:0) [mitochondrial membrane] + 8.2305e-06 prot_Q06510 [cytoplasm] -> monolysocardiolipin (1-18:0, 2-16:1, 4-16:1) [mitochondrial membrane] + phosphatidylcholine (1-16:0, 2-16:1) [mitochondrial membrane] | several | - | TAZ1 | -
r_2749No1: MLCL (1-18:0, 2-16:1, 4-16:1):PC (1-16:1, 2-16:1) acyltransferase, mitochondrial membrane (No1) | monolysocardiolipin (1-18:0, 2-16:1, 4-16:1) [mitochondrial membrane] + phosphatidylcholine (1-16:1, 2-16:1) [mitochondrial membrane] + 8.2305e-06 prot_Q06510 [cytoplasm] -> cardiolipin (1-18:0, 2-16:1, 3-16:1, 4-16:1) [mitochondrial membrane] + 1-acylglycerophosphocholine (16:1) [mitochondrial membrane] | several | - | TAZ1 | -
r_2749_REVNo1: MLCL (1-18:0, 2-16:1, 4-16:1):PC (1-16:1, 2-16:1) acyltransferase, mitochondrial membrane (reversible) (No1) | cardiolipin (1-18:0, 2-16:1, 3-16:1, 4-16:1) [mitochondrial membrane] + 1-acylglycerophosphocholine (16:1) [mitochondrial membrane] + 8.2305e-06 prot_Q06510 [cytoplasm] -> monolysocardiolipin (1-18:0, 2-16:1, 4-16:1) [mitochondrial membrane] + phosphatidylcholine (1-16:1, 2-16:1) [mitochondrial membrane] | several | - | TAZ1 | -
r_2750No1: MLCL (1-18:0, 2-16:1, 4-16:1):PC (1-18:0, 2-16:1) acyltransferase, mitochondrial membrane (No1) | monolysocardiolipin (1-18:0, 2-16:1, 4-16:1) [mitochondrial membrane] + phosphatidylcholine (1-18:0, 2-16:1) [mitochondrial membrane] + 8.2305e-06 prot_Q06510 [cytoplasm] -> cardiolipin (1-18:0, 2-16:1, 3-16:1, 4-16:1) [mitochondrial membrane] + 1-acylglycerophosphocholine (18:0) [mitochondrial membrane] | several | - | TAZ1 | -
r_2750_REVNo1: MLCL (1-18:0, 2-16:1, 4-16:1):PC (1-18:0, 2-16:1) acyltransferase, mitochondrial membrane (reversible) (No1) | cardiolipin (1-18:0, 2-16:1, 3-16:1, 4-16:1) [mitochondrial membrane] + 1-acylglycerophosphocholine (18:0) [mitochondrial membrane] + 8.2305e-06 prot_Q06510 [cytoplasm] -> monolysocardiolipin (1-18:0, 2-16:1, 4-16:1) [mitochondrial membrane] + phosphatidylcholine (1-18:0, 2-16:1) [mitochondrial membrane] | several | - | TAZ1 | -
r_2751No1: MLCL (1-18:0, 2-16:1, 4-16:1):PC (1-18:1, 2-16:1) acyltransferase, mitochondrial membrane (No1) | monolysocardiolipin (1-18:0, 2-16:1, 4-16:1) [mitochondrial membrane] + phosphatidylcholine (1-18:1, 2-16:1) [mitochondrial membrane] + 8.2305e-06 prot_Q06510 [cytoplasm] -> cardiolipin (1-18:0, 2-16:1, 3-16:1, 4-16:1) [mitochondrial membrane] + 1-acylglycerophosphocholine (18:1) [mitochondrial membrane] | several | - | TAZ1 | -
r_2751_REVNo1: MLCL (1-18:0, 2-16:1, 4-16:1):PC (1-18:1, 2-16:1) acyltransferase, mitochondrial membrane (reversible) (No1) | cardiolipin (1-18:0, 2-16:1, 3-16:1, 4-16:1) [mitochondrial membrane] + 1-acylglycerophosphocholine (18:1) [mitochondrial membrane] + 8.2305e-06 prot_Q06510 [cytoplasm] -> monolysocardiolipin (1-18:0, 2-16:1, 4-16:1) [mitochondrial membrane] + phosphatidylcholine (1-18:1, 2-16:1) [mitochondrial membrane] | several | - | TAZ1 | -
r_2752No1: MLCL (1-18:0, 2-16:1, 4-16:1):PC (1-16:0, 2-18:1) acyltransferase, mitochondrial membrane (No1) | monolysocardiolipin (1-18:0, 2-16:1, 4-16:1) [mitochondrial membrane] + phosphatidylcholine (1-16:0, 2-18:1) [mitochondrial membrane] + 8.2305e-06 prot_Q06510 [cytoplasm] -> cardiolipin (1-18:0, 2-16:1, 3-18:1, 4-16:1) [mitochondrial membrane] + 1-acylglycerophosphocholine (16:0) [mitochondrial membrane] | several | - | TAZ1 | -
r_2753_REVNo1: MLCL (1-18:0, 2-16:1, 4-16:1):PC (1-16:1, 2-18:1) acyltransferase, mitochondrial membrane (reversible) (No1) | cardiolipin (1-18:0, 2-16:1, 3-18:1, 4-16:1) [mitochondrial membrane] + 1-acylglycerophosphocholine (16:1) [mitochondrial membrane] + 8.2305e-06 prot_Q06510 [cytoplasm] -> monolysocardiolipin (1-18:0, 2-16:1, 4-16:1) [mitochondrial membrane] + phosphatidylcholine (1-16:1, 2-18:1) [mitochondrial membrane] | several | - | TAZ1 | -
r_2753No1: MLCL (1-18:0, 2-16:1, 4-16:1):PC (1-16:1, 2-18:1) acyltransferase, mitochondrial membrane (No1) | monolysocardiolipin (1-18:0, 2-16:1, 4-16:1) [mitochondrial membrane] + phosphatidylcholine (1-16:1, 2-18:1) [mitochondrial membrane] + 8.2305e-06 prot_Q06510 [cytoplasm] -> cardiolipin (1-18:0, 2-16:1, 3-18:1, 4-16:1) [mitochondrial membrane] + 1-acylglycerophosphocholine (16:1) [mitochondrial membrane] | several | - | TAZ1 | -
r_2754_REVNo1: MLCL (1-18:0, 2-16:1, 4-16:1):PC (1-18:0, 2-18:1) acyltransferase, mitochondrial membrane (reversible) (No1) | cardiolipin (1-18:0, 2-16:1, 3-18:1, 4-16:1) [mitochondrial membrane] + 1-acylglycerophosphocholine (18:0) [mitochondrial membrane] + 8.2305e-06 prot_Q06510 [cytoplasm] -> monolysocardiolipin (1-18:0, 2-16:1, 4-16:1) [mitochondrial membrane] + phosphatidylcholine (1-18:0, 2-18:1) [mitochondrial membrane] | several | - | TAZ1 | -
r_2755No1: MLCL (1-18:0, 2-16:1, 4-16:1):PC (1-18:1, 2-18:1) acyltransferase, mitochondrial membrane (No1) | monolysocardiolipin (1-18:0, 2-16:1, 4-16:1) [mitochondrial membrane] + phosphatidylcholine (1-18:1, 2-18:1) [mitochondrial membrane] + 8.2305e-06 prot_Q06510 [cytoplasm] -> cardiolipin (1-18:0, 2-16:1, 3-18:1, 4-16:1) [mitochondrial membrane] + 1-acylglycerophosphocholine (18:1) [mitochondrial membrane] | several | - | TAZ1 | -
r_2755_REVNo1: MLCL (1-18:0, 2-16:1, 4-16:1):PC (1-18:1, 2-18:1) acyltransferase, mitochondrial membrane (reversible) (No1) | cardiolipin (1-18:0, 2-16:1, 3-18:1, 4-16:1) [mitochondrial membrane] + 1-acylglycerophosphocholine (18:1) [mitochondrial membrane] + 8.2305e-06 prot_Q06510 [cytoplasm] -> monolysocardiolipin (1-18:0, 2-16:1, 4-16:1) [mitochondrial membrane] + phosphatidylcholine (1-18:1, 2-18:1) [mitochondrial membrane] | several | - | TAZ1 | -
r_2747No1: MLCL (1-16:1, 2-16:1, 4-18:1):PC (1-18:1, 2-18:1) acyltransferase, mitochondrial membrane (No1) | monolysocardiolipin (1-16:1, 2-16:1, 4-18:1) [mitochondrial membrane] + phosphatidylcholine (1-18:1, 2-18:1) [mitochondrial membrane] + 8.2305e-06 prot_Q06510 [cytoplasm] -> 1-acylglycerophosphocholine (18:1) [mitochondrial membrane] + cardiolipin (1-16:1, 2-16:1, 3-18:1, 4-18:1) [mitochondrial membrane] | several | - | TAZ1 | -
r_2747_REVNo1: MLCL (1-16:1, 2-16:1, 4-18:1):PC (1-18:1, 2-18:1) acyltransferase, mitochondrial membrane (reversible) (No1) | 1-acylglycerophosphocholine (18:1) [mitochondrial membrane] + cardiolipin (1-16:1, 2-16:1, 3-18:1, 4-18:1) [mitochondrial membrane] + 8.2305e-06 prot_Q06510 [cytoplasm] -> monolysocardiolipin (1-16:1, 2-16:1, 4-18:1) [mitochondrial membrane] + phosphatidylcholine (1-18:1, 2-18:1) [mitochondrial membrane] | several | - | TAZ1 | -
r_2745No1: MLCL (1-16:1, 2-16:1, 4-18:1):PC (1-16:1, 2-18:1) acyltransferase, mitochondrial membrane (No1) | monolysocardiolipin (1-16:1, 2-16:1, 4-18:1) [mitochondrial membrane] + phosphatidylcholine (1-16:1, 2-18:1) [mitochondrial membrane] + 8.2305e-06 prot_Q06510 [cytoplasm] -> 1-acylglycerophosphocholine (16:1) [mitochondrial membrane] + cardiolipin (1-16:1, 2-16:1, 3-18:1, 4-18:1) [mitochondrial membrane] | several | - | TAZ1 | -
r_2729_REVNo1: MLCL (1-16:0, 2-16:1, 4-18:1):PC (1-16:1, 2-18:1) acyltransferase, mitochondrial membrane (reversible) (No1) | 1-acylglycerophosphocholine (16:1) [mitochondrial membrane] + cardiolipin (1-16:0, 2-16:1, 3-18:1, 4-18:1) [mitochondrial membrane] + 8.2305e-06 prot_Q06510 [cytoplasm] -> monolysocardiolipin (1-16:0, 2-16:1, 4-18:1) [mitochondrial membrane] + phosphatidylcholine (1-16:1, 2-18:1) [mitochondrial membrane] | several | - | TAZ1 | -
r_2761No1: MLCL (1-18:0, 2-16:1, 4-18:1):PC (1-16:1, 2-18:1) acyltransferase, mitochondrial membrane (No1) | monolysocardiolipin (1-18:0, 2-16:1, 4-18:1) [mitochondrial membrane] + phosphatidylcholine (1-16:1, 2-18:1) [mitochondrial membrane] + 8.2305e-06 prot_Q06510 [cytoplasm] -> 1-acylglycerophosphocholine (16:1) [mitochondrial membrane] + cardiolipin (1-18:0, 2-16:1, 3-18:1, 4-18:1) [mitochondrial membrane] | several | - | TAZ1 | -
r_2745_REVNo1: MLCL (1-16:1, 2-16:1, 4-18:1):PC (1-16:1, 2-18:1) acyltransferase, mitochondrial membrane (reversible) (No1) | 1-acylglycerophosphocholine (16:1) [mitochondrial membrane] + cardiolipin (1-16:1, 2-16:1, 3-18:1, 4-18:1) [mitochondrial membrane] + 8.2305e-06 prot_Q06510 [cytoplasm] -> monolysocardiolipin (1-16:1, 2-16:1, 4-18:1) [mitochondrial membrane] + phosphatidylcholine (1-16:1, 2-18:1) [mitochondrial membrane] | several | - | TAZ1 | -
r_2777No1: MLCL (1-18:1, 2-16:1, 4-18:1):PC (1-16:1, 2-18:1) acyltransferase, mitochondrial membrane (No1) | monolysocardiolipin (1-18:1, 2-16:1, 4-18:1) [mitochondrial membrane] + phosphatidylcholine (1-16:1, 2-18:1) [mitochondrial membrane] + 8.2305e-06 prot_Q06510 [cytoplasm] -> 1-acylglycerophosphocholine (16:1) [mitochondrial membrane] + cardiolipin (1-18:1, 2-16:1, 3-18:1, 4-18:1) [mitochondrial membrane] | several | - | TAZ1 | -
r_2757_REVNo1: MLCL (1-18:0, 2-16:1, 4-18:1):PC (1-16:1, 2-16:1) acyltransferase, mitochondrial membrane (reversible) (No1) | cardiolipin (1-18:0, 2-16:1, 3-16:1, 4-18:1) [mitochondrial membrane] + 1-acylglycerophosphocholine (16:1) [mitochondrial membrane] + 8.2305e-06 prot_Q06510 [cytoplasm] -> monolysocardiolipin (1-18:0, 2-16:1, 4-18:1) [mitochondrial membrane] + phosphatidylcholine (1-16:1, 2-16:1) [mitochondrial membrane] | several | - | TAZ1 | -
r_2756No1: MLCL (1-18:0, 2-16:1, 4-18:1):PC (1-16:0, 2-16:1) acyltransferase, mitochondrial membrane (No1) | monolysocardiolipin (1-18:0, 2-16:1, 4-18:1) [mitochondrial membrane] + phosphatidylcholine (1-16:0, 2-16:1) [mitochondrial membrane] + 8.2305e-06 prot_Q06510 [cytoplasm] -> cardiolipin (1-18:0, 2-16:1, 3-16:1, 4-18:1) [mitochondrial membrane] + 1-acylglycerophosphocholine (16:0) [mitochondrial membrane] | several | - | TAZ1 | -
r_2595No1: CL (1-18:0, 2-16:1, 3-16:1, 4-18:1) phospholipase (1-position), mitochondrial membrane (No1) | H2O [mitochondrial membrane] + cardiolipin (1-18:0, 2-16:1, 3-16:1, 4-18:1) [mitochondrial membrane] + 1.3041e-08 prot_P53264 [cytoplasm] -> H+ [mitochondrial membrane] + monolysocardiolipin (2-16:1, 3-16:1, 4-18:1) [mitochondrial membrane] + stearate [mitochondrial membrane] | several | - | CLD1 | -
r_2756_REVNo1: MLCL (1-18:0, 2-16:1, 4-18:1):PC (1-16:0, 2-16:1) acyltransferase, mitochondrial membrane (reversible) (No1) | cardiolipin (1-18:0, 2-16:1, 3-16:1, 4-18:1) [mitochondrial membrane] + 1-acylglycerophosphocholine (16:0) [mitochondrial membrane] + 8.2305e-06 prot_Q06510 [cytoplasm] -> monolysocardiolipin (1-18:0, 2-16:1, 4-18:1) [mitochondrial membrane] + phosphatidylcholine (1-16:0, 2-16:1) [mitochondrial membrane] | several | - | TAZ1 | -
r_2757No1: MLCL (1-18:0, 2-16:1, 4-18:1):PC (1-16:1, 2-16:1) acyltransferase, mitochondrial membrane (No1) | monolysocardiolipin (1-18:0, 2-16:1, 4-18:1) [mitochondrial membrane] + phosphatidylcholine (1-16:1, 2-16:1) [mitochondrial membrane] + 8.2305e-06 prot_Q06510 [cytoplasm] -> cardiolipin (1-18:0, 2-16:1, 3-16:1, 4-18:1) [mitochondrial membrane] + 1-acylglycerophosphocholine (16:1) [mitochondrial membrane] | several | - | TAZ1 | -
r_2758_REVNo1: MLCL (1-18:0, 2-16:1, 4-18:1):PC (1-18:0, 2-16:1) acyltransferase, mitochondrial membrane (reversible) (No1) | cardiolipin (1-18:0, 2-16:1, 3-16:1, 4-18:1) [mitochondrial membrane] + 1-acylglycerophosphocholine (18:0) [mitochondrial membrane] + 8.2305e-06 prot_Q06510 [cytoplasm] -> monolysocardiolipin (1-18:0, 2-16:1, 4-18:1) [mitochondrial membrane] + phosphatidylcholine (1-18:0, 2-16:1) [mitochondrial membrane] | several | - | TAZ1 | -
r_2758No1: MLCL (1-18:0, 2-16:1, 4-18:1):PC (1-18:0, 2-16:1) acyltransferase, mitochondrial membrane (No1) | monolysocardiolipin (1-18:0, 2-16:1, 4-18:1) [mitochondrial membrane] + phosphatidylcholine (1-18:0, 2-16:1) [mitochondrial membrane] + 8.2305e-06 prot_Q06510 [cytoplasm] -> cardiolipin (1-18:0, 2-16:1, 3-16:1, 4-18:1) [mitochondrial membrane] + 1-acylglycerophosphocholine (18:0) [mitochondrial membrane] | several | - | TAZ1 | -
r_2759_REVNo1: MLCL (1-18:0, 2-16:1, 4-18:1):PC (1-18:1, 2-16:1) acyltransferase, mitochondrial membrane (reversible) (No1) | cardiolipin (1-18:0, 2-16:1, 3-16:1, 4-18:1) [mitochondrial membrane] + 1-acylglycerophosphocholine (18:1) [mitochondrial membrane] + 8.2305e-06 prot_Q06510 [cytoplasm] -> monolysocardiolipin (1-18:0, 2-16:1, 4-18:1) [mitochondrial membrane] + phosphatidylcholine (1-18:1, 2-16:1) [mitochondrial membrane] | several | - | TAZ1 | -
r_2759No1: MLCL (1-18:0, 2-16:1, 4-18:1):PC (1-18:1, 2-16:1) acyltransferase, mitochondrial membrane (No1) | monolysocardiolipin (1-18:0, 2-16:1, 4-18:1) [mitochondrial membrane] + phosphatidylcholine (1-18:1, 2-16:1) [mitochondrial membrane] + 8.2305e-06 prot_Q06510 [cytoplasm] -> cardiolipin (1-18:0, 2-16:1, 3-16:1, 4-18:1) [mitochondrial membrane] + 1-acylglycerophosphocholine (18:1) [mitochondrial membrane] | several | - | TAZ1 | -
r_2763_REVNo1: MLCL (1-18:0, 2-16:1, 4-18:1):PC (1-18:1, 2-18:1) acyltransferase, mitochondrial membrane (reversible) (No1) | 1-acylglycerophosphocholine (18:1) [mitochondrial membrane] + cardiolipin (1-18:0, 2-16:1, 3-18:1, 4-18:1) [mitochondrial membrane] + 8.2305e-06 prot_Q06510 [cytoplasm] -> monolysocardiolipin (1-18:0, 2-16:1, 4-18:1) [mitochondrial membrane] + phosphatidylcholine (1-18:1, 2-18:1) [mitochondrial membrane] | several | - | TAZ1 | -
r_2760No1: MLCL (1-18:0, 2-16:1, 4-18:1):PC (1-16:0, 2-18:1) acyltransferase, mitochondrial membrane (No1) | monolysocardiolipin (1-18:0, 2-16:1, 4-18:1) [mitochondrial membrane] + phosphatidylcholine (1-16:0, 2-18:1) [mitochondrial membrane] + 8.2305e-06 prot_Q06510 [cytoplasm] -> 1-acylglycerophosphocholine (16:0) [mitochondrial membrane] + cardiolipin (1-18:0, 2-16:1, 3-18:1, 4-18:1) [mitochondrial membrane] | several | - | TAZ1 | -
r_2744_REVNo1: MLCL (1-16:1, 2-16:1, 4-18:1):PC (1-16:0, 2-18:1) acyltransferase, mitochondrial membrane (reversible) (No1) | 1-acylglycerophosphocholine (16:0) [mitochondrial membrane] + cardiolipin (1-16:1, 2-16:1, 3-18:1, 4-18:1) [mitochondrial membrane] + 8.2305e-06 prot_Q06510 [cytoplasm] -> monolysocardiolipin (1-16:1, 2-16:1, 4-18:1) [mitochondrial membrane] + phosphatidylcholine (1-16:0, 2-18:1) [mitochondrial membrane] | several | - | TAZ1 | -
r_2784No1: MLCL (1-16:0, 2-18:1, 4-16:1):PC (1-16:0, 2-18:1) acyltransferase, mitochondrial membrane (No1) | monolysocardiolipin (1-16:0, 2-18:1, 4-16:1) [mitochondrial membrane] + phosphatidylcholine (1-16:0, 2-18:1) [mitochondrial membrane] + 8.2305e-06 prot_Q06510 [cytoplasm] -> cardiolipin (1-16:0, 2-18:1, 3-18:1, 4-16:1) [mitochondrial membrane] + 1-acylglycerophosphocholine (16:0) [mitochondrial membrane] | several | - | TAZ1 | -
r_2599No1: CL (1-16:0, 2-18:1, 3-18:1, 4-16:1) phospholipase (1-position), mitochondrial membrane (No1) | H2O [mitochondrial membrane] + cardiolipin (1-16:0, 2-18:1, 3-18:1, 4-16:1) [mitochondrial membrane] + 1.3041e-08 prot_P53264 [cytoplasm] -> H+ [mitochondrial membrane] + palmitate [mitochondrial membrane] + monolysocardiolipin (2-18:1, 3-18:1, 4-16:1) [mitochondrial membrane] | several | - | CLD1 | -
r_2784_REVNo1: MLCL (1-16:0, 2-18:1, 4-16:1):PC (1-16:0, 2-18:1) acyltransferase, mitochondrial membrane (reversible) (No1) | cardiolipin (1-16:0, 2-18:1, 3-18:1, 4-16:1) [mitochondrial membrane] + 1-acylglycerophosphocholine (16:0) [mitochondrial membrane] + 8.2305e-06 prot_Q06510 [cytoplasm] -> monolysocardiolipin (1-16:0, 2-18:1, 4-16:1) [mitochondrial membrane] + phosphatidylcholine (1-16:0, 2-18:1) [mitochondrial membrane] | several | - | TAZ1 | -
r_2780No1: MLCL (1-16:0, 2-18:1, 4-16:1):PC (1-16:0, 2-16:1) acyltransferase, mitochondrial membrane (No1) | monolysocardiolipin (1-16:0, 2-18:1, 4-16:1) [mitochondrial membrane] + phosphatidylcholine (1-16:0, 2-16:1) [mitochondrial membrane] + 8.2305e-06 prot_Q06510 [cytoplasm] -> cardiolipin (1-16:0, 2-18:1, 3-16:1, 4-16:1) [mitochondrial membrane] + 1-acylglycerophosphocholine (16:0) [mitochondrial membrane] | several | - | TAZ1 | -
r_2597No1: CL (1-16:0, 2-18:1, 3-16:1, 4-16:1) phospholipase (1-position), mitochondrial membrane (No1) | H2O [mitochondrial membrane] + cardiolipin (1-16:0, 2-18:1, 3-16:1, 4-16:1) [mitochondrial membrane] + 1.3041e-08 prot_P53264 [cytoplasm] -> H+ [mitochondrial membrane] + palmitate [mitochondrial membrane] + monolysocardiolipin (2-18:1, 3-16:1, 4-16:1) [mitochondrial membrane] | several | - | CLD1 | -
r_2780_REVNo1: MLCL (1-16:0, 2-18:1, 4-16:1):PC (1-16:0, 2-16:1) acyltransferase, mitochondrial membrane (reversible) (No1) | cardiolipin (1-16:0, 2-18:1, 3-16:1, 4-16:1) [mitochondrial membrane] + 1-acylglycerophosphocholine (16:0) [mitochondrial membrane] + 8.2305e-06 prot_Q06510 [cytoplasm] -> monolysocardiolipin (1-16:0, 2-18:1, 4-16:1) [mitochondrial membrane] + phosphatidylcholine (1-16:0, 2-16:1) [mitochondrial membrane] | several | - | TAZ1 | -
r_2781No1: MLCL (1-16:0, 2-18:1, 4-16:1):PC (1-16:1, 2-16:1) acyltransferase, mitochondrial membrane (No1) | monolysocardiolipin (1-16:0, 2-18:1, 4-16:1) [mitochondrial membrane] + phosphatidylcholine (1-16:1, 2-16:1) [mitochondrial membrane] + 8.2305e-06 prot_Q06510 [cytoplasm] -> cardiolipin (1-16:0, 2-18:1, 3-16:1, 4-16:1) [mitochondrial membrane] + 1-acylglycerophosphocholine (16:1) [mitochondrial membrane] | several | - | TAZ1 | -
r_2781_REVNo1: MLCL (1-16:0, 2-18:1, 4-16:1):PC (1-16:1, 2-16:1) acyltransferase, mitochondrial membrane (reversible) (No1) | cardiolipin (1-16:0, 2-18:1, 3-16:1, 4-16:1) [mitochondrial membrane] + 1-acylglycerophosphocholine (16:1) [mitochondrial membrane] + 8.2305e-06 prot_Q06510 [cytoplasm] -> monolysocardiolipin (1-16:0, 2-18:1, 4-16:1) [mitochondrial membrane] + phosphatidylcholine (1-16:1, 2-16:1) [mitochondrial membrane] | several | - | TAZ1 | -
r_2782No1: MLCL (1-16:0, 2-18:1, 4-16:1):PC (1-18:0, 2-16:1) acyltransferase, mitochondrial membrane (No1) | monolysocardiolipin (1-16:0, 2-18:1, 4-16:1) [mitochondrial membrane] + phosphatidylcholine (1-18:0, 2-16:1) [mitochondrial membrane] + 8.2305e-06 prot_Q06510 [cytoplasm] -> cardiolipin (1-16:0, 2-18:1, 3-16:1, 4-16:1) [mitochondrial membrane] + 1-acylglycerophosphocholine (18:0) [mitochondrial membrane] | several | - | TAZ1 | -
r_2782_REVNo1: MLCL (1-16:0, 2-18:1, 4-16:1):PC (1-18:0, 2-16:1) acyltransferase, mitochondrial membrane (reversible) (No1) | cardiolipin (1-16:0, 2-18:1, 3-16:1, 4-16:1) [mitochondrial membrane] + 1-acylglycerophosphocholine (18:0) [mitochondrial membrane] + 8.2305e-06 prot_Q06510 [cytoplasm] -> monolysocardiolipin (1-16:0, 2-18:1, 4-16:1) [mitochondrial membrane] + phosphatidylcholine (1-18:0, 2-16:1) [mitochondrial membrane] | several | - | TAZ1 | -
r_2783No1: MLCL (1-16:0, 2-18:1, 4-16:1):PC (1-18:1, 2-16:1) acyltransferase, mitochondrial membrane (No1) | monolysocardiolipin (1-16:0, 2-18:1, 4-16:1) [mitochondrial membrane] + phosphatidylcholine (1-18:1, 2-16:1) [mitochondrial membrane] + 8.2305e-06 prot_Q06510 [cytoplasm] -> cardiolipin (1-16:0, 2-18:1, 3-16:1, 4-16:1) [mitochondrial membrane] + 1-acylglycerophosphocholine (18:1) [mitochondrial membrane] | several | - | TAZ1 | -
r_2783_REVNo1: MLCL (1-16:0, 2-18:1, 4-16:1):PC (1-18:1, 2-16:1) acyltransferase, mitochondrial membrane (reversible) (No1) | cardiolipin (1-16:0, 2-18:1, 3-16:1, 4-16:1) [mitochondrial membrane] + 1-acylglycerophosphocholine (18:1) [mitochondrial membrane] + 8.2305e-06 prot_Q06510 [cytoplasm] -> monolysocardiolipin (1-16:0, 2-18:1, 4-16:1) [mitochondrial membrane] + phosphatidylcholine (1-18:1, 2-16:1) [mitochondrial membrane] | several | - | TAZ1 | -
r_2785No1: MLCL (1-16:0, 2-18:1, 4-16:1):PC (1-16:1, 2-18:1) acyltransferase, mitochondrial membrane (No1) | monolysocardiolipin (1-16:0, 2-18:1, 4-16:1) [mitochondrial membrane] + phosphatidylcholine (1-16:1, 2-18:1) [mitochondrial membrane] + 8.2305e-06 prot_Q06510 [cytoplasm] -> cardiolipin (1-16:0, 2-18:1, 3-18:1, 4-16:1) [mitochondrial membrane] + 1-acylglycerophosphocholine (16:1) [mitochondrial membrane] | several | - | TAZ1 | -
r_2785_REVNo1: MLCL (1-16:0, 2-18:1, 4-16:1):PC (1-16:1, 2-18:1) acyltransferase, mitochondrial membrane (reversible) (No1) | cardiolipin (1-16:0, 2-18:1, 3-18:1, 4-16:1) [mitochondrial membrane] + 1-acylglycerophosphocholine (16:1) [mitochondrial membrane] + 8.2305e-06 prot_Q06510 [cytoplasm] -> monolysocardiolipin (1-16:0, 2-18:1, 4-16:1) [mitochondrial membrane] + phosphatidylcholine (1-16:1, 2-18:1) [mitochondrial membrane] | several | - | TAZ1 | -
r_2786No1: MLCL (1-16:0, 2-18:1, 4-16:1):PC (1-18:0, 2-18:1) acyltransferase, mitochondrial membrane (No1) | monolysocardiolipin (1-16:0, 2-18:1, 4-16:1) [mitochondrial membrane] + phosphatidylcholine (1-18:0, 2-18:1) [mitochondrial membrane] + 8.2305e-06 prot_Q06510 [cytoplasm] -> cardiolipin (1-16:0, 2-18:1, 3-18:1, 4-16:1) [mitochondrial membrane] + 1-acylglycerophosphocholine (18:0) [mitochondrial membrane] | several | - | TAZ1 | -
r_2786_REVNo1: MLCL (1-16:0, 2-18:1, 4-16:1):PC (1-18:0, 2-18:1) acyltransferase, mitochondrial membrane (reversible) (No1) | cardiolipin (1-16:0, 2-18:1, 3-18:1, 4-16:1) [mitochondrial membrane] + 1-acylglycerophosphocholine (18:0) [mitochondrial membrane] + 8.2305e-06 prot_Q06510 [cytoplasm] -> monolysocardiolipin (1-16:0, 2-18:1, 4-16:1) [mitochondrial membrane] + phosphatidylcholine (1-18:0, 2-18:1) [mitochondrial membrane] | several | - | TAZ1 | -
r_2787No1: MLCL (1-16:0, 2-18:1, 4-16:1):PC (1-18:1, 2-18:1) acyltransferase, mitochondrial membrane (No1) | monolysocardiolipin (1-16:0, 2-18:1, 4-16:1) [mitochondrial membrane] + phosphatidylcholine (1-18:1, 2-18:1) [mitochondrial membrane] + 8.2305e-06 prot_Q06510 [cytoplasm] -> cardiolipin (1-16:0, 2-18:1, 3-18:1, 4-16:1) [mitochondrial membrane] + 1-acylglycerophosphocholine (18:1) [mitochondrial membrane] | several | - | TAZ1 | -
r_2787_REVNo1: MLCL (1-16:0, 2-18:1, 4-16:1):PC (1-18:1, 2-18:1) acyltransferase, mitochondrial membrane (reversible) (No1) | cardiolipin (1-16:0, 2-18:1, 3-18:1, 4-16:1) [mitochondrial membrane] + 1-acylglycerophosphocholine (18:1) [mitochondrial membrane] + 8.2305e-06 prot_Q06510 [cytoplasm] -> monolysocardiolipin (1-16:0, 2-18:1, 4-16:1) [mitochondrial membrane] + phosphatidylcholine (1-18:1, 2-18:1) [mitochondrial membrane] | several | - | TAZ1 | -
r_2763No1: MLCL (1-18:0, 2-16:1, 4-18:1):PC (1-18:1, 2-18:1) acyltransferase, mitochondrial membrane (No1) | monolysocardiolipin (1-18:0, 2-16:1, 4-18:1) [mitochondrial membrane] + phosphatidylcholine (1-18:1, 2-18:1) [mitochondrial membrane] + 8.2305e-06 prot_Q06510 [cytoplasm] -> 1-acylglycerophosphocholine (18:1) [mitochondrial membrane] + cardiolipin (1-18:0, 2-16:1, 3-18:1, 4-18:1) [mitochondrial membrane] | several | - | TAZ1 | -
r_2779_REVNo1: MLCL (1-18:1, 2-16:1, 4-18:1):PC (1-18:1, 2-18:1) acyltransferase, mitochondrial membrane (reversible) (No1) | 1-acylglycerophosphocholine (18:1) [mitochondrial membrane] + cardiolipin (1-18:1, 2-16:1, 3-18:1, 4-18:1) [mitochondrial membrane] + 8.2305e-06 prot_Q06510 [cytoplasm] -> monolysocardiolipin (1-18:1, 2-16:1, 4-18:1) [mitochondrial membrane] + phosphatidylcholine (1-18:1, 2-18:1) [mitochondrial membrane] | several | - | TAZ1 | -
r_2778No1: MLCL (1-18:1, 2-16:1, 4-18:1):PC (1-18:0, 2-18:1) acyltransferase, mitochondrial membrane (No1) | monolysocardiolipin (1-18:1, 2-16:1, 4-18:1) [mitochondrial membrane] + phosphatidylcholine (1-18:0, 2-18:1) [mitochondrial membrane] + 8.2305e-06 prot_Q06510 [cytoplasm] -> 1-acylglycerophosphocholine (18:0) [mitochondrial membrane] + cardiolipin (1-18:1, 2-16:1, 3-18:1, 4-18:1) [mitochondrial membrane] | several | - | TAZ1 | -
r_2730_REVNo1: MLCL (1-16:0, 2-16:1, 4-18:1):PC (1-18:0, 2-18:1) acyltransferase, mitochondrial membrane (reversible) (No1) | 1-acylglycerophosphocholine (18:0) [mitochondrial membrane] + cardiolipin (1-16:0, 2-16:1, 3-18:1, 4-18:1) [mitochondrial membrane] + 8.2305e-06 prot_Q06510 [cytoplasm] -> monolysocardiolipin (1-16:0, 2-16:1, 4-18:1) [mitochondrial membrane] + phosphatidylcholine (1-18:0, 2-18:1) [mitochondrial membrane] | several | - | TAZ1 | -
r_2762No1: MLCL (1-18:0, 2-16:1, 4-18:1):PC (1-18:0, 2-18:1) acyltransferase, mitochondrial membrane (No1) | monolysocardiolipin (1-18:0, 2-16:1, 4-18:1) [mitochondrial membrane] + phosphatidylcholine (1-18:0, 2-18:1) [mitochondrial membrane] + 8.2305e-06 prot_Q06510 [cytoplasm] -> 1-acylglycerophosphocholine (18:0) [mitochondrial membrane] + cardiolipin (1-18:0, 2-16:1, 3-18:1, 4-18:1) [mitochondrial membrane] | several | - | TAZ1 | -
r_2746_REVNo1: MLCL (1-16:1, 2-16:1, 4-18:1):PC (1-18:0, 2-18:1) acyltransferase, mitochondrial membrane (reversible) (No1) | 1-acylglycerophosphocholine (18:0) [mitochondrial membrane] + cardiolipin (1-16:1, 2-16:1, 3-18:1, 4-18:1) [mitochondrial membrane] + 8.2305e-06 prot_Q06510 [cytoplasm] -> monolysocardiolipin (1-16:1, 2-16:1, 4-18:1) [mitochondrial membrane] + phosphatidylcholine (1-18:0, 2-18:1) [mitochondrial membrane] | several | - | TAZ1 | -
r_2794No1: MLCL (1-16:0, 2-18:1, 4-18:1):PC (1-18:0, 2-18:1) acyltransferase, mitochondrial membrane (No1) | monolysocardiolipin (1-16:0, 2-18:1, 4-18:1) [mitochondrial membrane] + phosphatidylcholine (1-18:0, 2-18:1) [mitochondrial membrane] + 8.2305e-06 prot_Q06510 [cytoplasm] -> 1-acylglycerophosphocholine (18:0) [mitochondrial membrane] + cardiolipin (1-16:0, 2-18:1, 3-18:1, 4-18:1) [mitochondrial membrane] | several | - | TAZ1 | -
r_2762_REVNo1: MLCL (1-18:0, 2-16:1, 4-18:1):PC (1-18:0, 2-18:1) acyltransferase, mitochondrial membrane (reversible) (No1) | 1-acylglycerophosphocholine (18:0) [mitochondrial membrane] + cardiolipin (1-18:0, 2-16:1, 3-18:1, 4-18:1) [mitochondrial membrane] + 8.2305e-06 prot_Q06510 [cytoplasm] -> monolysocardiolipin (1-18:0, 2-16:1, 4-18:1) [mitochondrial membrane] + phosphatidylcholine (1-18:0, 2-18:1) [mitochondrial membrane] | several | - | TAZ1 | -
r_2810No1: MLCL (1-16:1, 2-18:1, 4-18:1):PC (1-18:0, 2-18:1) acyltransferase, mitochondrial membrane (No1) | monolysocardiolipin (1-16:1, 2-18:1, 4-18:1) [mitochondrial membrane] + phosphatidylcholine (1-18:0, 2-18:1) [mitochondrial membrane] + 8.2305e-06 prot_Q06510 [cytoplasm] -> 1-acylglycerophosphocholine (18:0) [mitochondrial membrane] + cardiolipin (1-16:1, 2-18:1, 3-18:1, 4-18:1) [mitochondrial membrane] | several | - | TAZ1 | -
r_2778_REVNo1: MLCL (1-18:1, 2-16:1, 4-18:1):PC (1-18:0, 2-18:1) acyltransferase, mitochondrial membrane (reversible) (No1) | 1-acylglycerophosphocholine (18:0) [mitochondrial membrane] + cardiolipin (1-18:1, 2-16:1, 3-18:1, 4-18:1) [mitochondrial membrane] + 8.2305e-06 prot_Q06510 [cytoplasm] -> monolysocardiolipin (1-18:1, 2-16:1, 4-18:1) [mitochondrial membrane] + phosphatidylcholine (1-18:0, 2-18:1) [mitochondrial membrane] | several | - | TAZ1 | -
r_2779No1: MLCL (1-18:1, 2-16:1, 4-18:1):PC (1-18:1, 2-18:1) acyltransferase, mitochondrial membrane (No1) | monolysocardiolipin (1-18:1, 2-16:1, 4-18:1) [mitochondrial membrane] + phosphatidylcholine (1-18:1, 2-18:1) [mitochondrial membrane] + 8.2305e-06 prot_Q06510 [cytoplasm] -> 1-acylglycerophosphocholine (18:1) [mitochondrial membrane] + cardiolipin (1-18:1, 2-16:1, 3-18:1, 4-18:1) [mitochondrial membrane] | several | - | TAZ1 | -
r_2791_REVNo1: MLCL (1-16:0, 2-18:1, 4-18:1):PC (1-18:1, 2-16:1) acyltransferase, mitochondrial membrane (reversible) (No1) | cardiolipin (1-16:0, 2-18:1, 3-16:1, 4-18:1) [mitochondrial membrane] + 1-acylglycerophosphocholine (18:1) [mitochondrial membrane] + 8.2305e-06 prot_Q06510 [cytoplasm] -> monolysocardiolipin (1-16:0, 2-18:1, 4-18:1) [mitochondrial membrane] + phosphatidylcholine (1-18:1, 2-16:1) [mitochondrial membrane] | several | - | TAZ1 | -
r_2788No1: MLCL (1-16:0, 2-18:1, 4-18:1):PC (1-16:0, 2-16:1) acyltransferase, mitochondrial membrane (No1) | monolysocardiolipin (1-16:0, 2-18:1, 4-18:1) [mitochondrial membrane] + phosphatidylcholine (1-16:0, 2-16:1) [mitochondrial membrane] + 8.2305e-06 prot_Q06510 [cytoplasm] -> cardiolipin (1-16:0, 2-18:1, 3-16:1, 4-18:1) [mitochondrial membrane] + 1-acylglycerophosphocholine (16:0) [mitochondrial membrane] | several | - | TAZ1 | -
r_2601No1: CL (1-16:0, 2-18:1, 3-16:1, 4-18:1) phospholipase (1-position), mitochondrial membrane (No1) | H2O [mitochondrial membrane] + cardiolipin (1-16:0, 2-18:1, 3-16:1, 4-18:1) [mitochondrial membrane] + 1.3041e-08 prot_P53264 [cytoplasm] -> H+ [mitochondrial membrane] + palmitate [mitochondrial membrane] + monolysocardiolipin (2-18:1, 3-16:1, 4-18:1) [mitochondrial membrane] | several | - | CLD1 | -
r_2788_REVNo1: MLCL (1-16:0, 2-18:1, 4-18:1):PC (1-16:0, 2-16:1) acyltransferase, mitochondrial membrane (reversible) (No1) | cardiolipin (1-16:0, 2-18:1, 3-16:1, 4-18:1) [mitochondrial membrane] + 1-acylglycerophosphocholine (16:0) [mitochondrial membrane] + 8.2305e-06 prot_Q06510 [cytoplasm] -> monolysocardiolipin (1-16:0, 2-18:1, 4-18:1) [mitochondrial membrane] + phosphatidylcholine (1-16:0, 2-16:1) [mitochondrial membrane] | several | - | TAZ1 | -
r_2789No1: MLCL (1-16:0, 2-18:1, 4-18:1):PC (1-16:1, 2-16:1) acyltransferase, mitochondrial membrane (No1) | monolysocardiolipin (1-16:0, 2-18:1, 4-18:1) [mitochondrial membrane] + phosphatidylcholine (1-16:1, 2-16:1) [mitochondrial membrane] + 8.2305e-06 prot_Q06510 [cytoplasm] -> cardiolipin (1-16:0, 2-18:1, 3-16:1, 4-18:1) [mitochondrial membrane] + 1-acylglycerophosphocholine (16:1) [mitochondrial membrane] | several | - | TAZ1 | -
r_2789_REVNo1: MLCL (1-16:0, 2-18:1, 4-18:1):PC (1-16:1, 2-16:1) acyltransferase, mitochondrial membrane (reversible) (No1) | cardiolipin (1-16:0, 2-18:1, 3-16:1, 4-18:1) [mitochondrial membrane] + 1-acylglycerophosphocholine (16:1) [mitochondrial membrane] + 8.2305e-06 prot_Q06510 [cytoplasm] -> monolysocardiolipin (1-16:0, 2-18:1, 4-18:1) [mitochondrial membrane] + phosphatidylcholine (1-16:1, 2-16:1) [mitochondrial membrane] | several | - | TAZ1 | -
r_2790No1: MLCL (1-16:0, 2-18:1, 4-18:1):PC (1-18:0, 2-16:1) acyltransferase, mitochondrial membrane (No1) | monolysocardiolipin (1-16:0, 2-18:1, 4-18:1) [mitochondrial membrane] + phosphatidylcholine (1-18:0, 2-16:1) [mitochondrial membrane] + 8.2305e-06 prot_Q06510 [cytoplasm] -> cardiolipin (1-16:0, 2-18:1, 3-16:1, 4-18:1) [mitochondrial membrane] + 1-acylglycerophosphocholine (18:0) [mitochondrial membrane] | several | - | TAZ1 | -
r_2790_REVNo1: MLCL (1-16:0, 2-18:1, 4-18:1):PC (1-18:0, 2-16:1) acyltransferase, mitochondrial membrane (reversible) (No1) | cardiolipin (1-16:0, 2-18:1, 3-16:1, 4-18:1) [mitochondrial membrane] + 1-acylglycerophosphocholine (18:0) [mitochondrial membrane] + 8.2305e-06 prot_Q06510 [cytoplasm] -> monolysocardiolipin (1-16:0, 2-18:1, 4-18:1) [mitochondrial membrane] + phosphatidylcholine (1-18:0, 2-16:1) [mitochondrial membrane] | several | - | TAZ1 | -
r_2791No1: MLCL (1-16:0, 2-18:1, 4-18:1):PC (1-18:1, 2-16:1) acyltransferase, mitochondrial membrane (No1) | monolysocardiolipin (1-16:0, 2-18:1, 4-18:1) [mitochondrial membrane] + phosphatidylcholine (1-18:1, 2-16:1) [mitochondrial membrane] + 8.2305e-06 prot_Q06510 [cytoplasm] -> cardiolipin (1-16:0, 2-18:1, 3-16:1, 4-18:1) [mitochondrial membrane] + 1-acylglycerophosphocholine (18:1) [mitochondrial membrane] | several | - | TAZ1 | -
r_2795_REVNo1: MLCL (1-16:0, 2-18:1, 4-18:1):PC (1-18:1, 2-18:1) acyltransferase, mitochondrial membrane (reversible) (No1) | 1-acylglycerophosphocholine (18:1) [mitochondrial membrane] + cardiolipin (1-16:0, 2-18:1, 3-18:1, 4-18:1) [mitochondrial membrane] + 8.2305e-06 prot_Q06510 [cytoplasm] -> monolysocardiolipin (1-16:0, 2-18:1, 4-18:1) [mitochondrial membrane] + phosphatidylcholine (1-18:1, 2-18:1) [mitochondrial membrane] | several | - | TAZ1 | -
r_2792No1: MLCL (1-16:0, 2-18:1, 4-18:1):PC (1-16:0, 2-18:1) acyltransferase, mitochondrial membrane (No1) | monolysocardiolipin (1-16:0, 2-18:1, 4-18:1) [mitochondrial membrane] + phosphatidylcholine (1-16:0, 2-18:1) [mitochondrial membrane] + 8.2305e-06 prot_Q06510 [cytoplasm] -> 1-acylglycerophosphocholine (16:0) [mitochondrial membrane] + cardiolipin (1-16:0, 2-18:1, 3-18:1, 4-18:1) [mitochondrial membrane] | several | - | TAZ1 | -
r_2760_REVNo1: MLCL (1-18:0, 2-16:1, 4-18:1):PC (1-16:0, 2-18:1) acyltransferase, mitochondrial membrane (reversible) (No1) | 1-acylglycerophosphocholine (16:0) [mitochondrial membrane] + cardiolipin (1-18:0, 2-16:1, 3-18:1, 4-18:1) [mitochondrial membrane] + 8.2305e-06 prot_Q06510 [cytoplasm] -> monolysocardiolipin (1-18:0, 2-16:1, 4-18:1) [mitochondrial membrane] + phosphatidylcholine (1-16:0, 2-18:1) [mitochondrial membrane] | several | - | TAZ1 | -
r_2776_REVNo1: MLCL (1-18:1, 2-16:1, 4-18:1):PC (1-16:0, 2-18:1) acyltransferase, mitochondrial membrane (reversible) (No1) | 1-acylglycerophosphocholine (16:0) [mitochondrial membrane] + cardiolipin (1-18:1, 2-16:1, 3-18:1, 4-18:1) [mitochondrial membrane] + 8.2305e-06 prot_Q06510 [cytoplasm] -> monolysocardiolipin (1-18:1, 2-16:1, 4-18:1) [mitochondrial membrane] + phosphatidylcholine (1-16:0, 2-18:1) [mitochondrial membrane] | several | - | TAZ1 | -
r_2792_REVNo1: MLCL (1-16:0, 2-18:1, 4-18:1):PC (1-16:0, 2-18:1) acyltransferase, mitochondrial membrane (reversible) (No1) | 1-acylglycerophosphocholine (16:0) [mitochondrial membrane] + cardiolipin (1-16:0, 2-18:1, 3-18:1, 4-18:1) [mitochondrial membrane] + 8.2305e-06 prot_Q06510 [cytoplasm] -> monolysocardiolipin (1-16:0, 2-18:1, 4-18:1) [mitochondrial membrane] + phosphatidylcholine (1-16:0, 2-18:1) [mitochondrial membrane] | several | - | TAZ1 | -
r_2793No1: MLCL (1-16:0, 2-18:1, 4-18:1):PC (1-16:1, 2-18:1) acyltransferase, mitochondrial membrane (No1) | monolysocardiolipin (1-16:0, 2-18:1, 4-18:1) [mitochondrial membrane] + phosphatidylcholine (1-16:1, 2-18:1) [mitochondrial membrane] + 8.2305e-06 prot_Q06510 [cytoplasm] -> 1-acylglycerophosphocholine (16:1) [mitochondrial membrane] + cardiolipin (1-16:0, 2-18:1, 3-18:1, 4-18:1) [mitochondrial membrane] | several | - | TAZ1 | -
r_2761_REVNo1: MLCL (1-18:0, 2-16:1, 4-18:1):PC (1-16:1, 2-18:1) acyltransferase, mitochondrial membrane (reversible) (No1) | 1-acylglycerophosphocholine (16:1) [mitochondrial membrane] + cardiolipin (1-18:0, 2-16:1, 3-18:1, 4-18:1) [mitochondrial membrane] + 8.2305e-06 prot_Q06510 [cytoplasm] -> monolysocardiolipin (1-18:0, 2-16:1, 4-18:1) [mitochondrial membrane] + phosphatidylcholine (1-16:1, 2-18:1) [mitochondrial membrane] | several | - | TAZ1 | -
r_2809No1: MLCL (1-16:1, 2-18:1, 4-18:1):PC (1-16:1, 2-18:1) acyltransferase, mitochondrial membrane (No1) | monolysocardiolipin (1-16:1, 2-18:1, 4-18:1) [mitochondrial membrane] + phosphatidylcholine (1-16:1, 2-18:1) [mitochondrial membrane] + 8.2305e-06 prot_Q06510 [cytoplasm] -> 1-acylglycerophosphocholine (16:1) [mitochondrial membrane] + cardiolipin (1-16:1, 2-18:1, 3-18:1, 4-18:1) [mitochondrial membrane] | several | - | TAZ1 | -
r_2777_REVNo1: MLCL (1-18:1, 2-16:1, 4-18:1):PC (1-16:1, 2-18:1) acyltransferase, mitochondrial membrane (reversible) (No1) | 1-acylglycerophosphocholine (16:1) [mitochondrial membrane] + cardiolipin (1-18:1, 2-16:1, 3-18:1, 4-18:1) [mitochondrial membrane] + 8.2305e-06 prot_Q06510 [cytoplasm] -> monolysocardiolipin (1-18:1, 2-16:1, 4-18:1) [mitochondrial membrane] + phosphatidylcholine (1-16:1, 2-18:1) [mitochondrial membrane] | several | - | TAZ1 | -